1,4-dihydroxy-2-naphthoate biosynthesis in Thermoleptolyngbya sichuanensis A183

Class: Quinol/quinone metabolism. Proteins placed by automatic annotation (unreviewed entries).

Sub-pathway: 1,4-dihydroxy-2-naphthoate from chorismate
Step 2 of 7: 2-succinyl-5-enolpyruvyl-6-hydroxy-3-cyclohexene-1-carboxylic-acid synthase (EC 2.2.1.9). Genes: menD (HPC62_15640, A0A6M8B7U9)
  isochorismate + 2-oxoglutarate + H(+) = 5-enolpyruvoyl-6-hydroxy-2-succinyl-cyclohex-3-ene-1-carboxylate + CO2 [RHEA:25593]
Step 4 of 7: o-succinylbenzoate synthase (EC 4.2.1.113). Genes: menC (HPC62_07195, A0A6M8BJV8)
  (1R,6R)-6-hydroxy-2-succinyl-cyclohexa-2,4-diene-1-carboxylate = 2-succinylbenzoate + H2O [RHEA:10196]
Step 6 of 7: 1,4-dihydroxy-2-naphthoyl-CoA synthase (EC 4.1.3.36). Genes: menB (HPC62_01650, A0A6M8B8I6)
  2-succinylbenzoyl-CoA + H(+) = 1,4-dihydroxy-2-naphthoyl-CoA + H2O [RHEA:26562]
Step 7 of 7: 1,4-dihydroxy-2-naphthoyl-CoA hydrolase (EC 3.1.2.28). Genes: HPC62_15685 (A0A6M8BEY9)
  1,4-dihydroxy-2-naphthoyl-CoA + H2O = 1,4-dihydroxy-2-naphthoate + CoA + H(+) [RHEA:26309]
